Folate biosynthesis - Brenneria rubrifaciens
KEGG pathway brb00790
Organism: Brenneria rubrifaciens (Prokaryotes > Bacteria > Enterobacteria > Brenneria)
The steps and any description are KEGG's general ones. This genome's genes are matched to them by orthology.
Class: Metabolism > Metabolism of cofactors and vitamins

Tetrahydrofolate biosynthesis, GTP => THF (module M00126, complete in this genome)
(1) GTP => Formamidopyrimidine nucleoside triphosphate. GTP + H2O <=> Formamidopyrimidine nucleoside triphosphate (R00428, EC 3.5.4.16). Catalysed by GTP cyclohydrolase IA: folE (EH207_10430).
(2) Formamidopyrimidine nucleoside triphosphate => 2,5-Diaminopyrimidine nucleoside triphosphate. Formamidopyrimidine nucleoside triphosphate + H2O <=> 2,5-Diaminopyrimidine nucleoside triphosphate + Formate (R05046, EC 3.5.4.16). Catalysed by GTP cyclohydrolase IA: folE.
(3) 2,5-Diaminopyrimidine nucleoside triphosphate <=> 2,5-Diamino-6-(5'-triphosphoryl-3',4'-trihydroxy-2'-oxopentyl)-amino-4-oxopyrimidine (R05048, EC 3.5.4.16). Catalysed by GTP cyclohydrolase IA: folE.
(4) 2,5-Diamino-6-(5'-triphosphoryl-3',4'-trihydroxy-2'-oxopentyl)-amino-4-oxopyrimidine => 7,8-Dihydroneopterin 3'-triphosphate. 7,8-Dihydroneopterin 3'-triphosphate + H2O <=> 2,5-Diamino-6-(5'-triphosphoryl-3',4'-trihydroxy-2'-oxopentyl)-amino-4-oxopyrimidine (R04639, EC 3.5.4.16). Catalysed by GTP cyclohydrolase IA: folE.
(5) 7,8-Dihydroneopterin 3'-triphosphate => Dihydroneopterin phosphate. 7,8-Dihydroneopterin 3'-triphosphate + H2O <=> Dihydroneopterin phosphate + Diphosphate (R04638, EC 3.6.1.67). Catalysed by dihydroneopterin triphosphate diphosphatase: EH207_09760.
(6) Dihydroneopterin phosphate => 7,8-Dihydroneopterin. Reaction R04621. No gene is listed for this step.
* Alternative to steps 5-6: 7,8-Dihydroneopterin 3'-triphosphate => 7,8-Dihydroneopterin. 7,8-Dihydroneopterin 3'-triphosphate + 3 H2O <=> 7,8-Dihydroneopterin + 3 Orthophosphate (R04620, EC 3.1.3.1). Catalysed by alkaline phosphatase: EH207_00335.
(7) 7,8-Dihydroneopterin => 6-(Hydroxymethyl)-7,8-dihydropterin. 7,8-Dihydroneopterin <=> Glycolaldehyde + 6-(Hydroxymethyl)-7,8-dihydropterin (R03504, EC 4.1.2.25). Catalysed by 7,8-dihydroneopterin aldolase/epimerase/oxygenase: EH207_13650.
(8) 6-(Hydroxymethyl)-7,8-dihydropterin => 6-Hydroxymethyl-7,8-dihydropterin diphosphate. ATP + 6-(Hydroxymethyl)-7,8-dihydropterin <=> AMP + 6-Hydroxymethyl-7,8-dihydropterin diphosphate (R03503, EC 2.7.6.3). Catalysed by 2-amino-4-hydroxy-6-hydroxymethyldihydropteridine diphosphokinase: folK (EH207_13305).
(9) From the product of step 7: 6-(Hydroxymethyl)-7,8-dihydropterin => Dihydropteroate. 6-(Hydroxymethyl)-7,8-dihydropterin + 4-Aminobenzoate <=> Dihydropteroate + H2O (R03066, EC 2.5.1.15). Catalysed by dihydropteroate synthase: EH207_02390.
(10) From the product of step 8: 6-Hydroxymethyl-7,8-dihydropterin diphosphate => Dihydropteroate. 6-Hydroxymethyl-7,8-dihydropterin diphosphate + 4-Aminobenzoate <=> Diphosphate + Dihydropteroate (R03067, EC 2.5.1.15). Catalysed by dihydropteroate synthase: EH207_02390.
(11) Dihydropteroate => Dihydrofolate. ATP + Dihydropteroate + L-Glutamate <=> ADP + Orthophosphate + Dihydrofolate (R02237, EC 6.3.2.12, 6.3.2.17). Catalysed by dihydrofolate synthase / folylpolyglutamate synthase: EH207_11940.
(12) Dihydrofolate <=> Tetrahydrofolate. Tetrahydrofolate + NAD+ <=> Dihydrofolate + NADH + H+ (R00936, EC 1.5.1.3). Catalysed by dihydrofolate reductase: EH207_14435; dihydromonapterin reductase / dihydrofolate reductase: EH207_08240. Alternatively: Tetrahydrofolate + NADP+ <=> Dihydrofolate + NADPH + H+ (R00939, EC 1.5.1.3). Catalysed by dihydrofolate reductase: EH207_14435; dihydromonapterin reductase / dihydrofolate reductase: EH207_08240.

PreQ1 biosynthesis, GTP => 7-Aminomethyl-7-deazaguanine (module M00988, complete in this genome)
(1) GTP => Formamidopyrimidine nucleoside triphosphate. Reaction R00428 (folE), as in step 1 of module M00126.
(2) Formamidopyrimidine nucleoside triphosphate => 2,5-Diaminopyrimidine nucleoside triphosphate. Reaction R05046 (folE), as in step 2 of module M00126.
(3) 2,5-Diaminopyrimidine nucleoside triphosphate => 2,5-Diamino-6-(5'-triphosphoryl-3',4'-trihydroxy-2'-oxopentyl)-amino-4-oxopyrimidine. Reaction R05048 (folE), as in step 3 of module M00126.
(4) 2,5-Diamino-6-(5'-triphosphoryl-3',4'-trihydroxy-2'-oxopentyl)-amino-4-oxopyrimidine => 7,8-Dihydroneopterin 3'-triphosphate. Reaction R04639 (folE), as in step 4 of module M00126.
(5) 7,8-Dihydroneopterin 3'-triphosphate => 6-Carboxy-5,6,7,8-tetrahydropterin. 7,8-Dihydroneopterin 3'-triphosphate + H2O <=> 6-Carboxy-5,6,7,8-tetrahydropterin + Acetaldehyde + Triphosphate (R09959, EC 4.1.2.50). Catalysed by 6-pyruvoyltetrahydropterin/6-carboxytetrahydropterin synthase: queD (EH207_13540).
(6) 6-Carboxy-5,6,7,8-tetrahydropterin => 7-Carboxy-7-carbaguanine. 6-Carboxy-5,6,7,8-tetrahydropterin <=> 7-Carboxy-7-carbaguanine + Ammonia (R10002, EC 4.3.99.3). Catalysed by 7-carboxy-7-deazaguanine synthase: queE (EH207_13545).
(7) 7-Carboxy-7-carbaguanine => 7-Cyano-7-carbaguanine. 2 ATP + Ammonia + 7-Carboxy-7-carbaguanine <=> 2 AMP + 2 Diphosphate + 7-Cyano-7-carbaguanine (R09978, EC 6.3.4.20). Catalysed by 7-cyano-7-deazaguanine synthase: queC (EH207_04770).
(8) 7-Cyano-7-carbaguanine => 7-Aminomethyl-7-carbaguanine. 7-Aminomethyl-7-carbaguanine + 2 NADP+ <=> 7-Cyano-7-carbaguanine + 2 NADPH + 2 H+ (R07605, EC 1.7.1.13). Catalysed by 7-cyano-7-deazaguanine reductase: queF (EH207_03700).

Molybdenum cofactor biosynthesis, GTP => molybdenum cofactor (module M00880, complete in this genome)
(1) GTP => (8S)-3',8-Cyclo-7,8-dihydroguanosine 5'-triphosphate. GTP + S-Adenosyl-L-methionine + Reduced acceptor <=> (8S)-3',8-Cyclo-7,8-dihydroguanosine 5'-triphosphate + 5'-Deoxyadenosine + L-Methionine + Acceptor (R09394, EC 4.1.99.22). Catalysed by GTP 3',8-cyclase: EH207_06105, moaA (EH207_10800).
(2) (8S)-3',8-Cyclo-7,8-dihydroguanosine 5'-triphosphate => Precursor Z. (8S)-3',8-Cyclo-7,8-dihydroguanosine 5'-triphosphate + H2O <=> Precursor Z + Diphosphate (R11372, EC 4.6.1.17). Catalysed by cyclic pyranopterin monophosphate synthase: moaC (EH207_10790).
(3) Precursor Z => Molybdopterin. Precursor Z + 2 Thiocarboxy-[sulfur-carrier protein] <=> Molybdopterin + 2 Sulfur-carrier protein (R09395, EC 2.8.1.12). Catalysed by molybdopterin synthase catalytic subunit: moaE (EH207_10780).
(4) Molybdopterin => Adenylated molybdopterin. ATP + Molybdopterin <=> Diphosphate + Adenylated molybdopterin (R09726, EC 2.7.7.75). Catalysed by molybdopterin adenylyltransferase: moaB (EH207_10795); molybdopterin adenylyltransferase: EH207_14535.
(5) Adenylated molybdopterin => Molybdoenzyme molybdenum cofactor. Adenylated molybdopterin + Molybdate <=> Molybdoenzyme molybdenum cofactor + AMP + H2O (R09735, EC 2.10.1.1). Catalysed by molybdopterin molybdotransferase: EH207_10880.

Further reactions
* GTP => 2,5-Diamino-6-(5-phospho-D-ribosylamino)pyrimidin-4(3H)-one. GTP + 4 H2O <=> Formate + 2,5-Diamino-6-(5-phospho-D-ribosylamino)pyrimidin-4(3H)-one + 2 Orthophosphate (R00425, EC 3.5.4.25). Catalysed by GTP cyclohydrolase II: ribA (EH207_07975).
* 7,8-Dihydroneopterin 3'-triphosphate => 6-Pyruvoyltetrahydropterin. 7,8-Dihydroneopterin 3'-triphosphate <=> 6-Pyruvoyltetrahydropterin + Triphosphate (R04286, EC 4.2.3.12). Catalysed by 6-pyruvoyltetrahydropterin/6-carboxytetrahydropterin synthase: queD.
* 7,8-Dihydroneopterin 3'-triphosphate <=> 7,8-Dihydromonapterin 3'-triphosphate (R11082, EC 5.1.99.7). Catalysed by D-erythro-7,8-dihydroneopterin triphosphate epimerase: EH207_11900.
* 7,8-Dihydroneopterin => 7,8-Dihydroxanthopterin. 7,8-Dihydroneopterin + Oxygen <=> 7,8-Dihydroxanthopterin + Formate + Glycolaldehyde (R11037, EC 1.13.11.81). Catalysed by 7,8-dihydroneopterin aldolase/epimerase/oxygenase: EH207_13650.
* 7,8-Dihydroneopterin <=> 7,8-Dihydromonapterin (R11073, EC 5.1.99.8). Catalysed by 7,8-dihydroneopterin aldolase/epimerase/oxygenase: EH207_13650.
* 7,8-Dihydromonapterin => 5,6,7,8-Tetrahydromonapterin. 5,6,7,8-Tetrahydromonapterin + NADP+ <=> 7,8-Dihydromonapterin + NADPH + H+ (R11019, EC 1.5.1.50). Catalysed by dihydromonapterin reductase / dihydrofolate reductase: EH207_08240.
* Dihydrofolate <=> Folate. Dihydrofolate + NAD+ <=> Folate + NADH + H+ (R02235, EC 1.5.1.3). Catalysed by dihydrofolate reductase: EH207_14435.
* Folate => Tetrahydrofolate. Tetrahydrofolate + 2 NAD+ <=> Folate + 2 NADH + 2 H+ (R00937, EC 1.5.1.3). Catalysed by dihydrofolate reductase: EH207_14435.
* Tetrahydrofolate <=> THF-L-glutamate. ATP + Tetrahydrofolate + L-Glutamate <=> ADP + Orthophosphate + THF-L-glutamate (R00942, EC 6.3.2.17). Catalysed by dihydrofolate synthase / folylpolyglutamate synthase: EH207_11940.
* Folate => Tetrahydrofolate. Tetrahydrofolate + 2 NADP+ <=> Folate + 2 NADPH + 2 H+ (R00940, EC 1.5.1.3). Catalysed by dihydrofolate reductase: EH207_14435.
* Dihydrofolate <=> Folate. Dihydrofolate + NADP+ <=> Folate + NADPH + H+ (R02236, EC 1.5.1.3). Catalysed by dihydrofolate reductase: EH207_14435.
* 7,8-Dihydrobiopterin => Tetrahydrobiopterin. Tetrahydrobiopterin + NADP+ <=> 7,8-Dihydrobiopterin + NADPH + H+ (R11765, EC 1.5.1.3). Catalysed by dihydrofolate reductase: EH207_14435.
* Molybdoenzyme molybdenum cofactor => Guanylyl molybdenum cofactor. Molybdoenzyme molybdenum cofactor + GTP <=> Guanylyl molybdenum cofactor + Diphosphate (R11581, EC 2.7.7.77). Catalysed by molybdenum cofactor guanylyltransferase: mobA (EH207_17650).
* Chorismate => 4-Amino-4-deoxychorismate. Chorismate + L-Glutamine <=> 4-Amino-4-deoxychorismate + L-Glutamate (R01716, EC 2.6.1.85). Catalysed by para-aminobenzoate synthetase component II: EH207_00515; para-aminobenzoate synthetase component I: EH207_09315.
* 4-Amino-4-deoxychorismate => 4-Aminobenzoate. 4-Amino-4-deoxychorismate <=> 4-Aminobenzoate + Pyruvate (R05553, EC 4.1.3.38). Catalysed by 4-amino-4-deoxychorismate lyase: EH207_07225.
* THF-polyglutamate <=> THF-polyglutamate. ATP + THF-polyglutamate(n) + L-Glutamate <=> ADP + Orthophosphate + THF-polyglutamate(n+1) (R04241, EC 6.3.2.17). Catalysed by dihydrofolate synthase / folylpolyglutamate synthase: EH207_11940.

Modules complete in this genome
* Tetrahydrofolate biosynthesis, GTP => THF (M00126)
* Molybdenum cofactor biosynthesis, GTP => molybdenum cofactor (M00880)
* PreQ1 biosynthesis, GTP => 7-Aminomethyl-7-deazaguanine (M00988)
